Coenzyme A biosynthesis in Capnocytophaga canis

Class: Cofactor biosynthesis. Proteins placed by automatic annotation (unreviewed entries).

Sub-pathway: CoA from (R)-pantothenate
Step 1 of 5: pantothenate kinase (EC 2.7.1.33). Genes: coaX (CCAND38_260017, A0A0B7I1S8)
  (R)-pantothenate + ATP = (R)-4'-phosphopantothenate + ADP + H(+) [RHEA:16373]
Step 3 of 5: phosphopantothenoylcysteine decarboxylase (EC 4.1.1.36); phosphopantothenate--cysteine ligase (CTP) (EC 6.3.2.5). Genes: coaBC (CCAND38_10065, A0A0B7HZ64)
  N-[(R)-4-phosphopantothenoyl]-L-cysteine + H(+) = (R)-4'-phosphopantetheine + CO2 [RHEA:16793]
  (R)-4'-phosphopantothenate + L-cysteine + CTP = N-[(R)-4-phosphopantothenoyl]-L-cysteine + CMP + diphosphate + H(+) [RHEA:19397]
Step 4 of 5: pantetheine-phosphate adenylyltransferase (EC 2.7.7.3). Genes: coaD (CCAND38_430050, A0A0B7I685)
  (R)-4'-phosphopantetheine + ATP + H(+) = 3'-dephospho-CoA + diphosphate [RHEA:19801]
Step 5 of 5: dephospho-CoA kinase (EC 2.7.1.24). Genes: coaE (CCAND38_140015, A0A0B7I236)
  3'-dephospho-CoA + ATP = ADP + CoA + H(+) [RHEA:18245]
